Peptidoglycan biosynthesis in Spiribacter curvatus

Class: Cell wall biogenesis. Proteins placed by automatic annotation (unreviewed entries).

Member: D-alanine--D-alanine ligase (EC 6.3.2.4). Genes: ddl (SPICUR_07620, U5T4L5)
  2 D-alanine + ATP = D-alanyl-D-alanine + ADP + phosphate + H(+) [RHEA:11224]
Member: UDP-N-acetylmuramate dehydrogenase (EC 1.3.1.98). Genes: murB (SPICUR_07625, U5T4V0)
  UDP-N-acetyl-alpha-D-muramate + NADP(+) = UDP-N-acetyl-3-O-(1-carboxyvinyl)-alpha-D-glucosamine + NADPH + H(+) [RHEA:12248]
Member: UDP-N-acetylmuramoyl-L-alanine--D-glutamate ligase (EC 6.3.2.9). Genes: murD (SPICUR_07645, U5T4L9)
  UDP-N-acetyl-alpha-D-muramoyl-L-alanine + D-glutamate + ATP = UDP-N-acetyl-alpha-D-muramoyl-L-alanyl-D-glutamate + ADP + phosphate + H(+) [RHEA:16429]
Member: UDP-N-acetylglucosamine 1-carboxyvinyltransferase (EC 2.5.1.7). Genes: murA (SPICUR_07745, U5T4N5)
  phosphoenolpyruvate + UDP-N-acetyl-alpha-D-glucosamine = UDP-N-acetyl-3-O-(1-carboxyvinyl)-alpha-D-glucosamine + phosphate [RHEA:18681]
Member: UDP-N-acetylmuramate--L-alanine ligase (EC 6.3.2.8). Genes: murC (SPICUR_07630, U5T5A2)
  UDP-N-acetyl-alpha-D-muramate + L-alanine + ATP = UDP-N-acetyl-alpha-D-muramoyl-L-alanine + ADP + phosphate + H(+) [RHEA:23372]
Member: UDP-N-acetylmuramoyl-L-alanyl-D-glutamate--2,6-diaminopimelate ligase (EC 6.3.2.13). Genes: murE (SPICUR_07660, U5T893)
  UDP-N-acetyl-alpha-D-muramoyl-L-alanyl-D-glutamate + meso-2,6-diaminopimelate + ATP = UDP-N-acetyl-alpha-D-muramoyl-L-alanyl-gamma-D-glutamyl-meso-2,6-diaminopimelate + ADP + phosphate + H(+) [RHEA:23676]
Member: peptidoglycan glycosyltransferase (EC 2.4.99.28). Genes: SPICUR_01485 (U5T228), mrdB (SPICUR_07960, U5T4S9), ftsW (SPICUR_07640, U5T7X1)
  [GlcNAc-(1->4)-Mur2Ac(oyl-L-Ala-gamma-D-Glu-L-Lys-D-Ala-D-Ala)](n)-di-trans,octa-cis-undecaprenyl diphosphate + beta-D-GlcNAc-(1->4)-Mur2Ac(oyl-L-Ala-gamma-D-Glu-L-Lys-D-Ala-D-Ala)-di-trans,octa-cis-undecaprenyl diphosphate = [GlcNAc-(1->4)-Mur2Ac(oyl-L-Ala-gamma-D-Glu-L-Lys-D-Ala-D-Ala)](n+1)-di-trans,octa-cis-undecaprenyl diphosphate + di-trans,octa-cis-undecaprenyl diphosphate + H(+) [RHEA:23708]
Member: UDP-N-acetylmuramoyl-tripeptide--D-alanyl-D-alanine ligase (EC 6.3.2.10). Genes: murF (SPICUR_07655, U5T5A8)
  D-alanyl-D-alanine + UDP-N-acetyl-alpha-D-muramoyl-L-alanyl-gamma-D-glutamyl-meso-2,6-diaminopimelate + ATP = UDP-N-acetyl-alpha-D-muramoyl-L-alanyl-gamma-D-glutamyl-meso-2,6-diaminopimeloyl-D-alanyl-D-alanine + ADP + phosphate + H(+) [RHEA:28374]
Member: phospho-N-acetylmuramoyl-pentapeptide-transferase (EC 2.7.8.13). Genes: mraY (SPICUR_07650, U5T4V3)
  UDP-N-acetyl-alpha-D-muramoyl-L-alanyl-gamma-D-glutamyl-meso-2,6-diaminopimeloyl-D-alanyl-D-alanine + di-trans,octa-cis-undecaprenyl phosphate = di-trans,octa-cis-undecaprenyl diphospho-N-acetyl-alpha-D-muramoyl-L-alanyl-D-glutamyl-meso-2,6-diaminopimeloyl-D-alanyl-D-alanine + UMP [RHEA:28386]
Member: undecaprenyldiphospho-muramoylpentapeptide beta-N-acetylglucosaminyltransferase (EC 2.4.1.227). Genes: murG (SPICUR_07635, U5T889)
  di-trans,octa-cis-undecaprenyl diphospho-N-acetyl-alpha-D-muramoyl-L-alanyl-D-glutamyl-meso-2,6-diaminopimeloyl-D-alanyl-D-alanine + UDP-N-acetyl-alpha-D-glucosamine = di-trans,octa-cis-undecaprenyl diphospho-[N-acetyl-alpha-D-glucosaminyl-(1->4)]-N-acetyl-alpha-D-muramoyl-L-alanyl-D-glutamyl-meso-2,6-diaminopimeloyl-D-alanyl-D-alanine + UDP + H(+) [RHEA:31227]
Other members. Genes: SPICUR_04785 (U5T3B6), SPICUR_04715 (U5T3R0), murJ (SPICUR_07520, U5T4S7), SPICUR_07975 (U5T5H1), SPICUR_04795 (U5T6U1), ftsI (SPICUR_07665, U5T7X6), mrdA (SPICUR_07955, U5T825)
